Succinyl-CoA degradation in Lasiodiplodia theobromae

Class: Ketone metabolism. Proteins placed by automatic annotation (unreviewed entries).

Sub-pathway: acetoacetyl-CoA from succinyl-CoA
Step 1 of 1: 3-oxoacid CoA-transferase (EC 2.8.3.5). Genes: OXCT1_0 (DBV05_g7145, A0A5N5D948), OXCT1_1 (DBV05_g7258, A0A5N5D9Y7)
  a 3-oxo acid + succinyl-CoA = a 3-oxoacyl-CoA + succinate [RHEA:24564]
